Organism: Panicum hallii
Source: MapMan bin assignment (PLAZA 5.0)

Genes assigned to this bin (1):
- Pahal.2G371800

MapMan bin: Vesicle trafficking > endocytic trafficking > ESCRT-mediated sorting > ESCRT-III complex > component VPS24
Identifier: 22.4.1.3.4
Parent bin: Vesicle trafficking > endocytic trafficking > ESCRT-mediated sorting > ESCRT-III complex
